# ErbB signaling pathway - Nanorana parkeri (Xizang Plateau frog)
KEGG pathway npr04012
Organism: Nanorana parkeri (Xizang Plateau frog) (Eukaryotes > Animals > Amphibians > Anura)
Projected from a reference pathway through KEGG orthologs, so not all of it need apply to this organism.
Class: Environmental Information Processing > Signal transduction

[Interactions and regulation (reference wiring, genes placed by orthology)]
  Key: -> activation, -| inhibition, => induced expression, =| repressed expression, --- binding, -+- dissociation, ..> indirect effect, -/- lost interaction, ... state change.
  EGF -> 108799381 [EGFR]/108799518 [EGFR]
  108799381 [EGFR]/108799518 [EGFR] -> PLCG1/PLCG2/108789042 [PLCG1]; 108788932 [STAT5B]; CRK/CRKL; SHC1 group (SHC1, SHC2, SHC3, SHC4) (phosphorylation)
  108799381 [EGFR]/108799518 [EGFR] -> SRC; GRB2
  PLCG1/PLCG2/108789042 [PLCG1] is linked to CAMK2B group (CAMK2B, CAMK2A, CAMK2G, 108798063 [CAMK2]) via D-myo-Inositol 1,4,5-trisphosphate
  PLCG1/PLCG2/108789042 [PLCG1] is linked to PRKCB/PRKCG via Diacylglycerol
  SRC -> PTK2 (phosphorylation)
  CRK/CRKL -> ABL1/ABL2
  SHC1 group -> GRB2
  GRB2 -> SOS1/SOS2
  SOS1/SOS2 -> HRAS group (HRAS, KRAS, NRAS, 108803002 [KRAS])
  HRAS group -> BRAF/ARAF/108787573 [RAF1]
  BRAF/ARAF/108787573 [RAF1] -> MAP2K1 (phosphorylation)
  MAP2K1 -> MAPK1 (phosphorylation)
  MAPK1 -> MYC; ELK1 (phosphorylation)
  GRB2 -> GAB1
  GAB1 -> PIK3CA group (PIK3CA, PIK3CB, PIK3CD, PIK3R2, PIK3R1, 108802963 [PIK3R1_2_3])
  PIK3CA group is linked to AKT1/AKT2 via Phosphatidylinositol-3,4,5-trisphosphate
  AKT1/AKT2 -> 108796319 [MTOR] (phosphorylation)
  AKT1/AKT2 -| BAD; GSK3B (phosphorylation)
  108796319 [MTOR] -> RPS6KB1/108796234 [RPS6KB] (phosphorylation)
  108799381 [EGFR]/108799518 [EGFR] -> PLCG1/PLCG2/108789042 [PLCG1]; CBL/CBLB; 108788932 [STAT5B]; CRK/CRKL (phosphorylation)
  108799381 [EGFR]/108799518 [EGFR] -> SRC; GRB2
  108799381 [EGFR]/108799518 [EGFR] ..> NCK1/NCK2
  NCK1/NCK2 -> PAK2 group (PAK2, PAK4, PAK5, PAK6, 108796965 [PAK3])
  PAK2 group ..> MAP2K4/MAP2K7
  MAP2K4/MAP2K7 -> MAPK10/108794648 [JNK] (phosphorylation)
  MAPK10/108794648 [JNK] -> JUN; ELK1 (phosphorylation)
  TGFA/108802996 [TGFA] -> 108799381 [EGFR]/108799518 [EGFR]
  AREG -> 108799381 [EGFR]/108799518 [EGFR]
  BTC -> 108799381 [EGFR]/108799518 [EGFR]; ERBB4
  ERBB4 -> SHC1 group (phosphorylation)
  ERBB4 -> GRB2; PIK3CA group
  ERBB4 -> 108788932 [STAT5B] (phosphorylation)
  108784459 [EREG] -> 108799381 [EGFR]/108799518 [EGFR]; ERBB4
  ERBB2 -> SHC1 group (phosphorylation)
  ERBB2 -> GRB2
  NRG1 -> ERBB3; ERBB4
  ERBB3 -> PIK3CA group
  the complex of ERBB3 + ERBB2 -> SHC1 group (phosphorylation)
  the complex of ERBB3 + ERBB2 -> GRB2
  108793128 [NRG3] -> ERBB4
  NRG4 -> ERBB4
  the complex of ERBB4 + ERBB2 -> SHC1 group (phosphorylation)
  the complex of ERBB4 + ERBB2 -> GRB2; PIK3CA group

[Genes]
  PIK3CA (108785765): phosphatidylinositol 4,5-bisphosphate 3-kinase catalytic subunit alpha isoform [K00922; EC 2.7.1.153]
  PIK3CB (108796670): phosphatidylinositol 4,5-bisphosphate 3-kinase catalytic subunit beta isoform isoform X1 [K00922; EC 2.7.1.153]
  PIK3CD (108798423): phosphatidylinositol 4,5-bisphosphate 3-kinase catalytic subunit delta isoform [K00922; EC 2.7.1.153]
  PLCG1 (108786812): 1-phosphatidylinositol 4,5-bisphosphate phosphodiesterase gamma-1 [K01116; EC 3.1.4.11]
  108789042: phosphatidylinositol phospholipase C, gamma-1 [K01116; EC 3.1.4.11]
  BAD (108794161): bcl2-associated agonist of cell death [K02158]
  PIK3R2 (108789013): phosphatidylinositol 3-kinase regulatory subunit beta [K02649]
  PIK3R1 (108797628): phosphatidylinositol 3-kinase regulatory subunit alpha isoform X1 [K02649]
  108802963: phosphoinositide-3-kinase regulatory subunit alpha/beta/delta [K02649]
  HRAS (108786689): GTPase HRas [K02833]
  GSK3B (108801162): glycogen synthase kinase-3 beta [K03083; EC 2.7.11.26]
  SOS1 (108788949): son of sevenless homolog 1 [K03099]
  SOS2 (108795074): son of sevenless homolog 2 isoform X1 [K03099]
  EGF (108798307): pro-epidermal growth factor [K04357]
  108799381: epidermal growth factor receptor-like [K04361; EC 2.7.10.1]
  108799518: epidermal growth factor receptor-like [K04361; EC 2.7.10.1]
  GRB2 (108791159): growth factor receptor-bound protein 2 isoform X1 [K04364]
  BRAF (108793029): serine/threonine-protein kinase B-raf [K04365; EC 2.7.11.1]
  108787573: RAF proto-oncogene serine/threonine-protein kinase [K04366; EC 2.7.11.1]
  MAP2K1 (108784101): dual specificity mitogen-activated protein kinase kinase 1 [K04368; EC 2.7.12.2]
  MAPK1 (108794889): mitogen-activated protein kinase 1 [K04371; EC 2.7.11.24]
  ELK1 (108801239): ETS domain-containing protein Elk-1 isoform X1 [K04375]
  MYC (108788968): myc proto-oncogene protein [K04377]
  PAK2 (108790159): serine/threonine-protein kinase PAK 2 [K04410; EC 2.7.11.1]
  MAP2K4 (108801499): dual specificity mitogen-activated protein kinase kinase 4 isoform X1 [K04430; EC 2.7.12.2]
  MAP2K7 (108790540): dual specificity mitogen-activated protein kinase kinase 7 isoform X1 [K04431; EC 2.7.12.2]
  CRK (108801710): adapter molecule crk isoform X1 [K04438]
  CRKL (108802369): crk-like protein isoform X1 [K04438]
  108794648: mitogen-activated protein kinase 8/9/10 (c-Jun N-terminal kinase) [K04440; EC 2.7.11.24]
  MAPK10 (108804455): mitogen-activated protein kinase 10 isoform X1 [K04440; EC 2.7.11.24]
  JUN (108788164): transcription factor AP-1 [K04448]
  AKT1 (108787157): RAC-alpha serine/threonine-protein kinase [K04456; EC 2.7.11.1]
  AKT2 (108794095): RAC-beta serine/threonine-protein kinase [K04456; EC 2.7.11.1]
  CAMK2B (108785601): calcium/calmodulin-dependent protein kinase type II subunit beta isoform X1 [K04515; EC 2.7.11.17]
  CAMK2A (108785806): calcium/calmodulin-dependent protein kinase type II subunit alpha isoform X1 [K04515; EC 2.7.11.17]
  108798063: calcium/calmodulin-dependent protein kinase (CaM kinase) II [K04515; EC 2.7.11.17]
  CAMK2G (108804479): calcium/calmodulin-dependent protein kinase type II subunit gamma isoform X1 [K04515; EC 2.7.11.17]
  108796234: ribosomal protein S6 kinase beta [K04688; EC 2.7.11.1]
  RPS6KB1 (108798072): ribosomal protein S6 kinase beta-1 isoform X1 [K04688; EC 2.7.11.1]
  CBL (108797509): E3 ubiquitin-protein ligase CBL [K04707; EC 2.3.2.27]
  ERBB2 (108792756): receptor tyrosine-protein kinase erbB-2 [K05083; EC 2.7.10.1]
  ERBB3 (108790515): receptor tyrosine-protein kinase erbB-3 [K05084; EC 2.7.10.1]
  ERBB4 (108792763): receptor tyrosine-protein kinase erbB-4 [K05085; EC 2.7.10.1]
  NRG1 (108804924): pro-neuregulin-1, membrane-bound isoform isoform X1 [K05455]
  108793128: neuregulin 3 [K05457]
  NRG4 (108796599): neuregulin 4 [K05458]
  SRC (108787987): proto-oncogene tyrosine-protein kinase Src isoform X1 [K05704; EC 2.7.10.2]
  PTK2 (108792768): focal adhesion kinase 1 isoform X1 [K05725; EC 2.7.10.2]
  108796965: p21-activated kinase 3 [K05733; EC 2.7.11.1]
  PAK4 (108804973): serine/threonine-protein kinase PAK 4 isoform X1 [K05734; EC 2.7.11.1]
  PAK6 (108789294): serine/threonine-protein kinase PAK 6 [K05735; EC 2.7.11.1]
  PAK5 (108795532): serine/threonine-protein kinase PAK 7 isoform X1 [K05736; EC 2.7.11.1]
  PLCG2 (108786572): 1-phosphatidylinositol 4,5-bisphosphate phosphodiesterase gamma-2 [K05859; EC 3.1.4.11]
  SHC1 (108795195): SHC-transforming protein 1 [K06279]
  ABL1 (108788711): tyrosine-protein kinase ABL1 isoform X1 [K06619; EC 2.7.10.2]
  108796319: serine/threonine-protein kinase mTOR [K07203; EC 2.7.11.1]
  NCK1 (108799848): NCK adaptor protein 1 [K07365]
  KRAS (108797553): GTPase KRas isoform X1 [K07827]
  108803002: GTPase HRas-like [K07827]
  NRAS (108799544): GTPase NRas [K07828]
  TGFA (108785348): protransforming growth factor alpha [K08774]
  108802996: transforming growth factor, alpha [K08774]
  ARAF (108801347): serine/threonine-protein kinase A-Raf [K08845; EC 2.7.11.1]
  ABL2 (108803294): abelson tyrosine-protein kinase 2 [K08887; EC 2.7.10.2]
  GAB1 (108784230): GRB2-associated-binding protein 1 [K09593]
  AREG (108784458): amphiregulin [K09782]
  BTC (108784457): probetacellulin [K09783]
  108784459: epiregulin [K09784]
  108788932: signal transducer and activator of transcription 5B [K11224]
  SHC2 (108790334): SHC-transforming protein 2 [K17447]
  SHC3 (108792509): LOW QUALITY PROTEIN: SHC-transforming protein 3 [K17448]
  SHC4 (108792188): SHC-transforming protein 4 [K17449]
  PRKCB (108791355): protein kinase C beta type isoform X1 [K19662; EC 2.7.11.13]
  PRKCG (108797498): protein kinase C gamma type isoform X1 [K19663; EC 2.7.11.13]
  NCK2 (108785115): NCK adaptor protein 2 [K19862]
  CBLB (108789887): E3 ubiquitin-protein ligase CBL-B isoform X1 [K22517; EC 2.3.2.27]
